1,4-dihydroxy-2-naphthoate biosynthesis in Terrilactibacillus tamarindi

Class: Quinol/quinone metabolism. Proteins placed by automatic annotation (unreviewed entries).

Sub-pathway: 1,4-dihydroxy-2-naphthoate from chorismate
Step 2 of 7: 2-succinyl-5-enolpyruvyl-6-hydroxy-3-cyclohexene-1-carboxylic-acid synthase (EC 2.2.1.9). Genes: menD (GMB86_00625, A0A6N8CMW5)
  isochorismate + 2-oxoglutarate + H(+) = 5-enolpyruvoyl-6-hydroxy-2-succinyl-cyclohex-3-ene-1-carboxylate + CO2 [RHEA:25593]
Step 3 of 7: 2-succinyl-6-hydroxy-2,4-cyclohexadiene-1-carboxylate synthase (EC 4.2.99.20). Genes: menH (GMB86_00630, A0A6N8CLS4)
  5-enolpyruvoyl-6-hydroxy-2-succinyl-cyclohex-3-ene-1-carboxylate = (1R,6R)-6-hydroxy-2-succinyl-cyclohexa-2,4-diene-1-carboxylate + pyruvate [RHEA:25597]
Step 4 of 7: o-succinylbenzoate synthase (EC 4.2.1.113). Genes: menC (GMB86_04905, A0A6N8CQB4)
  (1R,6R)-6-hydroxy-2-succinyl-cyclohexa-2,4-diene-1-carboxylate = 2-succinylbenzoate + H2O [RHEA:10196]
Step 5 of 7: o-succinylbenzoate--CoA ligase (EC 6.2.1.26). Genes: menE (GMB86_00640, A0A6N8CM60)
  2-succinylbenzoate + ATP + CoA = 2-succinylbenzoyl-CoA + AMP + diphosphate [RHEA:17009]
Step 6 of 7: 1,4-dihydroxy-2-naphthoyl-CoA synthase (EC 4.1.3.36). Genes: menB (GMB86_00635, A0A6N8CL18)
  2-succinylbenzoyl-CoA + H(+) = 1,4-dihydroxy-2-naphthoyl-CoA + H2O [RHEA:26562]
